Organism: Helianthus annuus
Source: MapMan bin assignment (PLAZA 5.0)

Genes assigned to this bin (6):
HanXRQChr03g0067011, HanXRQChr10g0278781, HanXRQChr11g0320441, HanXRQChr17g0547751, HanXRQChr05g0162121, HanXRQChr13g0418331

MapMan bin: External stimuli response > pathogen > pattern-triggered immunity (PTI) network > bacterial elicitor response > FLS2-BAK1 flagellin receptor complex > co-receptor kinase component (BAK1)
Identifier: 26.9.1.1.1.2
Parent bin: External stimuli response > pathogen > pattern-triggered immunity (PTI) network > bacterial elicitor response > FLS2-BAK1 flagellin receptor complex
